A KEGG organism pathway
Organism: Nocardioides marmotae (Prokaryotes > Bacteria > Actinomycetota > Nocardioides)
The steps and any description are KEGG's general ones. This genome's genes are matched to them by orthology.
Only part of this genome's gene assignments is listed here.

## Reactions
- cis-beta-D-Glucosyl-2-hydroxycinnamate => cis-2-Hydroxycinnamate. cis-beta-D-Glucosyl-2-hydroxycinnamate + H2O <=> cis-2-Hydroxycinnamate + D-Glucose (R04998, EC 3.2.1.21). Catalysed by beta-glucosidase: HPC71_18220, HPC71_20360.

This pathway is Biosynthesis of various plant secondary metabolites - Nocardioides marmotae.
KEGG pathway nmar00999
Class: Metabolism > Biosynthesis of other secondary metabolites
